Glaesserella parasuis YHP1815
=============================

Carbohydrate-active enzymes of this genome, by CAZy family (locus or protein name [GenBank protein]).
Taxonomy ID: 738
Lineage: cellular organisms; Bacteria; Pseudomonadati; Pseudomonadota; Gammaproteobacteria; Pasteurellales; Pasteurellaceae; Glaesserella
Glycoside Hydrolases (GH) in 18 proteins; GlycosylTransferases (GT) in 32 proteins; Carbohydrate Esterases (CE) in 2 proteins; Carbohydrate-Binding Modules (CBM) in 5 proteins

GH2
  J1G50_08020 [QSX12201.1]
GH3
  J1G50_03665 (NagZ) [QSX13407.1]
GH23
  J1G50_05355 [QSX13698.1]
  J1G50_02740 (MltF) [QSX13246.1]
  J1G50_00765 (MltC) [QSX12916.1]
GH24
  J1G50_06050 [QSX11853.1]
  J1G50_02485 [QSX13203.1]
GH29
  J1G50_11020 [QSX12699.1]
GH32
  J1G50_02385 [QSX13187.1]
GH33
  J1G50_00490 [QSX12864.1]
GH35
  J1G50_06670 [QSX11962.1]
GH77
  J1G50_06435 (MalQ) [QSX11926.1]
GH102
  J1G50_04940 (MltA) [QSX13636.1]
GH103
  J1G50_04875 [QSX13829.1]
GHnc
  soluble lytic murein transglycosylase [QOX05689.1]
  J1G50_01380 (MltG) [QSX13010.1]
GT2
  J1G50_08215 [QSX12236.1]
  J1G50_01805 [QSX13087.1]
  J1G50_03700 [QSX13414.1]
  J1G50_08210 [QSX12235.1]
  J1G50_03525 [QSX13385.1]
  J1G50_07495 [QSX12107.1]
GT4
  J1G50_07470 [QSX12103.1]
GT5
  J1G50_06195 (GlgA) [QSX11880.1]
GT8
  J1G50_03695 [QSX13413.1]
GT9
  J1G50_03485 [QSX13378.1]
  J1G50_01860 (WaaF) [QSX13098.1]
  J1G50_09375 [QSX12420.1]
GT19
  J1G50_03430 (LpxB) [QSX13367.1]
GT25
  J1G50_03690 [QSX13412.1]
  J1G50_03685 [QSX13411.1]
  J1G50_08225 [QSX12238.1]
GT26
  J1G50_01670 (RffM) [QSX13062.1]
GT28
  J1G50_07030 (MurG) [QSX12029.1]
GT30
  J1G50_10370 (WaaA) [QSX12589.1]
GT32
  J1G50_01505 [QSX13032.1]
GT35
  J1G50_07145 (GlgP) [QSX12049.1]
  J1G50_04840 [QSX13623.1]
GT51
  J1G50_01655 (MrcB) [QSX13059.1]
  J1G50_07835 [QSX12169.1]
  J1G50_06390 (MtgA) [QSX11918.1]
GT52
  J1G50_08230 [QSX12239.1]
GT56
  J1G50_01660 [QSX13060.1]
GT119
  J1G50_09125 (RodA) [QSX12380.1]
  J1G50_07035 (FtsW) [QSX12030.1]
GT120
  J1G50_01665 (WzyE) [QSX13061.1]
GT129
  J1G50_08220 [QSX12237.1]
GTnc
  J1G50_07510 [QSX12110.1]
CE9
  J1G50_09840 (NagA) [QSX12498.1]
CE11
  J1G50_07000 (LpxC) [QSX12023.1]
CBM48+GH13
  J1G50_06210 (GlgB) [QSX11883.1]
  J1G50_06205 (GlgX) [QSX11882.1]
CBM50
  J1G50_01425 (NlpD) [QSX13016.1]
  J1G50_01420 [QSX13015.1]
  J1G50_08255 [QSX12243.1]